Triacylglycerol degradation in Pteropus alecto

Class: Glycerolipid metabolism. Proteins placed by automatic annotation (unreviewed entries).

Member: triacylglycerol lipase (EC 3.1.1.3); hormone-sensitive lipase (EC 3.1.1.79). Genes: PAL_GLEAN10000962 (L5L7A0)
  a triacylglycerol + H2O = a diacylglycerol + a fatty acid + H(+) [RHEA:12044]
  1-(9Z-octadecenoyl)-glycerol + H2O = glycerol + (9Z)-octadecenoate + H(+) [RHEA:38487]
  1,2,3-tri-(9Z-octadecenoyl)-glycerol + H2O = di-(9Z)-octadecenoylglycerol + (9Z)-octadecenoate + H(+) [RHEA:38575]
  1,2-di-(9Z-octadecenoyl)-glycerol + (9Z)-octadecenoate + H(+) = 1,2,3-tri-(9Z-octadecenoyl)-glycerol + H2O [RHEA:38379]
  2-(9Z-octadecenoyl)-glycerol + H2O = glycerol + (9Z)-octadecenoate + H(+) [RHEA:38491]
  2-(5Z,8Z,11Z,14Z-eicosatetraenoyl)-glycerol + H2O = glycerol + (5Z,8Z,11Z,14Z)-eicosatetraenoate + H(+) [RHEA:26132]
  1,3-di-(9Z-octadecenoyl)-glycerol + H2O = 1-(9Z-octadecenoyl)-glycerol + (9Z)-octadecenoate + H(+) [RHEA:39939]
  2,3-di-(9Z)-octadecenoyl-sn-glycerol + H2O = 2-(9Z-octadecenoyl)-glycerol + (9Z)-octadecenoate + H(+) [RHEA:38383]
  1,2-di-(9Z-octadecenoyl)-glycerol + H2O = 2-(9Z-octadecenoyl)-glycerol + (9Z)-octadecenoate + H(+) [RHEA:38659]
  a diacylglycerol + H2O = a monoacylglycerol + a fatty acid + H(+) [RHEA:32731]
  1,2-di-(9Z-octadecenoyl)-sn-glycerol + H2O = (9Z-octadecenoyl)-glycerol + (9Z)-octadecenoate + H(+) [RHEA:39935]
  1,2-di-(9Z-octadecenoyl)-glycerol + H2O = (9Z-octadecenoyl)-glycerol + (9Z)-octadecenoate + H(+) [RHEA:38455]
  cholesteryl (9Z-octadecenoate) + H2O = cholesterol + (9Z)-octadecenoate + H(+) [RHEA:33875]
  all-trans-retinyl hexadecanoate + H2O = all-trans-retinol + hexadecanoate + H(+) [RHEA:13933]
  a monoacylglycerol + H2O = glycerol + a fatty acid + H(+) [RHEA:15245]
  1-O-hexadecyl-2-acetyl-sn-glycerol + H2O = 1-O-hexadecyl-sn-glycerol + acetate + H(+) [RHEA:38563]
